Pathway: Quorum sensing - Shewanella putrefaciens CN-32
KEGG pathway spc02024
Organism: Shewanella putrefaciens CN-32 (Prokaryotes > Bacteria > other Gammaproteobacteria > Shewanella)
Derived from the reference map by orthology, which does not show that the pathway is active here.
Class: Cellular Processes > Cellular community - prokaryotes

[Interactions and regulation (reference wiring, genes placed by orthology)]
Sputcn32_1982 [qseC]/Sputcn32_2082 [qseC] activates Sputcn32_1981 [qseB]/Sputcn32_2083 [qseB] and Sputcn32_0048 [kdpE]/Sputcn32_3077 [kdpE] by phosphorylation.
Sputcn32_0938 [luxS] is linked to R-THMF (relation type not given).

[Genes]
Sputcn32_0938: quorum-sensing autoinducer 2 (AI-2), LuxS [K07173; EC 4.4.1.21]
Sputcn32_3280: RNA-binding protein Hfq [K03666]
Sputcn32_2403: anthranilate synthase, component I [K01657; EC 4.1.3.27]
Sputcn32_2404: anthranilate synthase, component II [K01658; EC 4.1.3.27]
Sputcn32_1172: 3-deoxy-D-arabinoheptulosonate-7-phosphate synthase [K01626; EC 2.5.1.54]
Sputcn32_2245: 3-deoxy-D-arabinoheptulosonate-7-phosphate synthase [K01626; EC 2.5.1.54]
Sputcn32_3238: 3-deoxy-D-arabinoheptulosonate-7-phosphate synthase [K01626; EC 2.5.1.54]
Sputcn32_1982: signal transduction histidine kinase [K07645; EC 2.7.13.3]
Sputcn32_2082: integral membrane sensor signal transduction histidine kinase [K07645; EC 2.7.13.3]
Sputcn32_1981: two component transcriptional regulator, winged helix family [K07666]
Sputcn32_2083: two component transcriptional regulator, winged helix family [K07666]
Sputcn32_0048: two component transcriptional regulator, winged helix family [K07667]
Sputcn32_3077: two component transcriptional regulator, winged helix family [K07667]
Sputcn32_0061: AMP-dependent synthetase and ligase [K01897; EC 6.2.1.3]
Sputcn32_0970: AMP-dependent synthetase and ligase [K01897; EC 6.2.1.3]
Sputcn32_1761: AMP-dependent synthetase and ligase [K01897; EC 6.2.1.3]
Sputcn32_3634: AMP-dependent synthetase and ligase [K01897; EC 6.2.1.3]
Sputcn32_0652: transcriptional regulator, Crp/Fnr family [K10914]
Sputcn32_1543: GTP cyclohydrolase II [K01497; EC 3.5.4.25]
Sputcn32_2778: diaminohydroxyphosphoribosylaminopyrimidine deaminase / 5-amino-6-(5-phosphoribosylamino)uracil reductase [K11752; EC 3.5.4.26, 1.1.1.193]
Sputcn32_3169: RND efflux system, outer membrane lipoprotein, NodT family [K18139]
Sputcn32_4002: protein translocase subunit yidC [K03217]
Sputcn32_2477: peptidase S8 and S53, subtilisin, kexin, sedolisin [K14645; EC 3.4.21.-]
Sputcn32_3772: protein translocase subunit secE/sec61 gamma [K03073]
Sputcn32_2837: protein translocase subunit secG [K03075]
Sputcn32_3739: protein translocase subunit secY/sec61 alpha [K03076]
Sputcn32_2483: protein translocase subunit yajC [K03210]
Sputcn32_0495: protein translocase subunit secA [K03070; EC 7.4.2.8]
Sputcn32_0289: signal recognition particle-docking protein FtsY [K03110]
Sputcn32_0042: protein translocase subunit secB [K03071]
Sputcn32_1167: signal recognition particle subunit FFH/SRP54 (srp54) [K03106; EC 3.6.5.4]
